beta-Lactam resistance - Bordetella sp. H567
KEGG pathway boh01501
Organism: Bordetella sp. H567 (Prokaryotes > Bacteria > Betaproteobacteria > Bordetella)
The steps and any description are KEGG's general ones. This genome's genes are matched to them by orthology.
Class: Human Diseases > Drug resistance: antimicrobial

Interactions and regulation (reference wiring, genes placed by orthology)
AKI39_08215 [nagZ] indirectly inhibits AKI39_22745 [blaI].
AKI39_22745 [blaI] represses expression of AKI39_10185 [penP].
AKI39_10185 [penP] inhibits beta-Lactam antibiotics.
beta-Lactam antibiotics inhibits AKI39_09400 [mrcA]/AKI39_24235 [mrcA], AKI39_19665 [ftsI] and the complex of AKI39_11215 [acrB] group (AKI39_11215 [acrB], AKI39_12075 [acrB], AKI39_14340 [acrB], AKI39_18590 [acrB]) + AKI39_14345 [acrA]/AKI39_18595 [acrA] + AKI39_12080 [oprM]/AKI39_16065 [oprM]/AKI39_18585 [oprM].
beta-Lactam antibiotics indirectly activates ampG.
ampG indirectly activates AKI39_08215 [nagZ].

Genes
ampG (AKI39_22160): muropeptide transporter [K08218]
AKI39_08215: beta-hexosaminidase [K01207; EC 3.2.1.52]
AKI39_22745: transcriptional regulator [K02171]
AKI39_10185: beta-lactamase [K17836; EC 3.5.2.6]
AKI39_14345: hemolysin D [K03585]
AKI39_18595: RND transporter [K03585]
AKI39_11215: RND transporter [K18138]
AKI39_12075: RND transporter [K18138]
AKI39_14340: multidrug transporter [K18138]
AKI39_18590: acriflavine resistance protein B [K18138]
AKI39_12080: RND transporter [K18139]
AKI39_16065: hypothetical protein [K18139]
AKI39_18585: multidrug transporter [K18139]
AKI39_09400: penicillin-binding protein [K05366; EC 2.4.99.28, 3.4.16.4]
AKI39_24235: penicillin-binding protein [K05366; EC 2.4.99.28, 3.4.16.4]
AKI39_19665: cell division protein [K03587; EC 3.4.16.4]
